Pathway: Methane metabolism - Natronobacterium lacisalsi
KEGG pathway hlc00680
Organism: Natronobacterium lacisalsi (Prokaryotes > Archaea > Methanobacteriota > Natronobacterium)
The steps and any description are KEGG's general ones. This genome's genes are matched to them by orthology.
Class: Metabolism > Energy metabolism

[F420 biosynthesis, archaea (module M00378, complete in this genome)]
1. 5-Amino-6-(1-D-ribitylamino)uracil => 5-Amino-5-(4-hydroxybenzyl)-6-(D-ribitylimino)-5,6-dihydrouracil. 5-Amino-6-(1-D-ribitylamino)uracil + L-Tyrosine + S-Adenosyl-L-methionine <=> 5-Amino-5-(4-hydroxybenzyl)-6-(D-ribitylimino)-5,6-dihydrouracil + Iminoglycine + L-Methionine + 5'-Deoxyadenosine (R12161, EC 2.5.1.147). Catalysed by 5-amino-6-(D-ribitylamino)uracil---L-tyrosine 4-hydroxyphenyl transferase: CHINAEXTREME01655.
2. 5-Amino-5-(4-hydroxybenzyl)-6-(D-ribitylimino)-5,6-dihydrouracil => 7,8-Didemethyl-8-hydroxy-5-deazariboflavin. 5-Amino-5-(4-hydroxybenzyl)-6-(D-ribitylimino)-5,6-dihydrouracil + S-Adenosyl-L-methionine <=> 7,8-Didemethyl-8-hydroxy-5-deazariboflavin + Ammonia + L-Methionine + 5'-Deoxyadenosine (R12162, EC 4.3.1.32). Catalysed by 7,8-didemethyl-8-hydroxy-5-deazariboflavin synthase: CHINAEXTREME01785.
3. New starting compound: (2S)-2-Phospholactate => (2S)-Lactyl-2-diphospho-5'-guanosine. (2S)-2-Phospholactate + GTP <=> (2S)-Lactyl-2-diphospho-5'-guanosine + Diphosphate (R09397, EC 2.7.7.68). Catalysed by 2-phospho-L-lactate/phosphoenolpyruvate guanylyltransferase: CHINAEXTREME01800.
4. (2S)-Lactyl-2-diphospho-5'-guanosine + 7,8-Didemethyl-8-hydroxy-5-deazariboflavin => Coenzyme F420-0. 7,8-Didemethyl-8-hydroxy-5-deazariboflavin + (2S)-Lactyl-2-diphospho-5'-guanosine <=> Coenzyme F420-0 + GMP (R09398, EC 2.7.8.28). Catalysed by LPPG:FO 2-phospho-L-lactate transferase: CHINAEXTREME12800.
5. Coenzyme F420-0 => Coenzyme F420-1. Coenzyme F420-0 + GTP + L-Glutamate <=> Coenzyme F420-1 + GDP + Orthophosphate (R09399, EC 6.3.2.31). Catalysed by coenzyme F420-0:L-glutamate ligase / coenzyme F420-1:gamma-L-glutamate ligase: CHINAEXTREME06975.
6. Coenzyme F420-1 => Coenzyme F420. Coenzyme F420-1 + GTP + L-Glutamate <=> Coenzyme F420 + GDP + Orthophosphate (R09400, EC 6.3.2.34). Catalysed by coenzyme F420-0:L-glutamate ligase / coenzyme F420-1:gamma-L-glutamate ligase: CHINAEXTREME06975.

[Formaldehyde assimilation, serine pathway (module M00346, partly present)]
1. Glycine => L-Serine. 5,10-Methylenetetrahydrofolate + Glycine + H2O <=> Tetrahydrofolate + L-Serine (R00945, EC 2.1.2.1). Catalysed by glycine hydroxymethyltransferase: CHINAEXTREME16220.
2. L-Serine => Hydroxypyruvate. L-Serine + Glyoxylate <=> Hydroxypyruvate + Glycine (R00588, EC 2.6.1.45). Catalysed by alanine-glyoxylate transaminase / serine-glyoxylate transaminase / serine-pyruvate transaminase: CHINAEXTREME14780.
3. Hydroxypyruvate => D-Glycerate. Reaction R01388. No gene is listed for this step.
4. D-Glycerate => 2-Phospho-D-glycerate. D-Glycerate + ATP <=> 2-Phospho-D-glycerate + ADP (R08572, EC 2.7.1.165). Catalysed by glycerate 2-kinase: CHINAEXTREME08330.
5. 2-Phospho-D-glycerate <=> Phosphoenolpyruvate. 2-Phospho-D-glycerate <=> Phosphoenolpyruvate + H2O (R00658, EC 4.2.1.11). Catalysed by enolase 1/2/3: CHINAEXTREME11280.
6. Phosphoenolpyruvate => Oxaloacetate. Orthophosphate + Oxaloacetate <=> H2O + Phosphoenolpyruvate + CO2 (R00345, EC 4.1.1.31). Catalysed by phosphoenolpyruvate carboxylase: CHINAEXTREME12295.
7. Oxaloacetate => (S)-Malate. (S)-Malate + NAD+ <=> Oxaloacetate + NADH + H+ (R00342, EC 1.1.1.37). Catalysed by malate dehydrogenase: CHINAEXTREME04405.
8. (S)-Malate => L-Malyl-CoA. Reaction R01256. No gene is listed for this step.
9. L-Malyl-CoA => Glyoxylate. Reaction R00473. No gene is listed for this step.
10. Glyoxylate => Glycine. Reaction R00588 (CHINAEXTREME14780), as in step 2 of module M00346.

[Serine biosynthesis, glycerate-3P => serine (module M00020, partly present)]
1. 3-Phospho-D-glycerate => 3-Phosphonooxypyruvate. 3-Phospho-D-glycerate + NAD+ <=> 3-Phosphonooxypyruvate + NADH + H+ (R01513, EC 1.1.1.95). Catalysed by D-3-phosphoglycerate dehydrogenase / 2-oxoglutarate reductase: CHINAEXTREME05515, CHINAEXTREME08365, CHINAEXTREME16290.
2. 3-Phosphonooxypyruvate => O-Phospho-L-serine. Reaction R04173. No gene is listed for this step.
3. O-Phospho-L-serine => L-Serine. O-Phospho-L-serine + H2O <=> L-Serine + Orthophosphate (R00582, EC 3.1.3.3). Catalysed by phosphoserine phosphatase: CHINAEXTREME05535.

[Further reactions]
- 5-Formyl-5,6,7,8-tetrahydromethanopterin <=> 5,10-Methenyltetrahydromethanopterin. 5,10-Methenyltetrahydromethanopterin + H2O <=> 5-Formyl-5,6,7,8-tetrahydromethanopterin + H+ (R03464, EC 3.5.4.27). Catalysed by methenyltetrahydromethanopterin cyclohydrolase: CHINAEXTREME13965.
- 5,10-Methylenetetrahydromethanopterin => 5-Methyl-5,6,7,8-tetrahydromethanopterin. 5,10-Methylenetetrahydromethanopterin + Reduced coenzyme F420 <=> 5-Methyl-5,6,7,8-tetrahydromethanopterin + Coenzyme F420 (R04464, EC 1.5.98.2). Catalysed by 5,10-methylenetetrahydromethanopterin reductase: CHINAEXTREME06980.
- Coenzyme M 7-mercaptoheptanoylthreonine-phosphate heterodisulfide => Coenzyme B + Coenzyme M. Coenzyme B + Coenzyme M + 2 Reduced ferredoxin + 2 CO2 + 2 H+ <=> Coenzyme M 7-mercaptoheptanoylthreonine-phosphate heterodisulfide + 2 Oxidized ferredoxin + 2 Formate (R11944, EC 1.8.98.6). Catalysed by formate dehydrogenase (coenzyme F420) alpha subunit: CHINAEXTREME08970.
- Acetate <=> Acetyl-CoA. ATP + Acetate + CoA <=> AMP + Diphosphate + Acetyl-CoA (R00235, EC 6.2.1.1). Catalysed by acetyl-CoA synthetase: CHINAEXTREME00710, CHINAEXTREME14135, CHINAEXTREME07620, CHINAEXTREME18670, CHINAEXTREME18680, CHINAEXTREME15980.
- L-Tyrosine => Tyramine. L-Tyrosine <=> Tyramine + CO2 (R00736, EC 4.1.1.25). Catalysed by tyrosine decarboxylase / aspartate 1-decarboxylase: CHINAEXTREME00545.
- (2R)-3-Sulfolactate => 3-Sulfopyruvate. (2R)-3-Sulfolactate + NAD+ <=> 3-Sulfopyruvate + NADH + H+ (R07136, EC 1.1.1.37). Catalysed by malate dehydrogenase: CHINAEXTREME04405.
- Glycerone phosphate <=> D-Fructose 1,6-bisphosphate. D-Fructose 1,6-bisphosphate <=> Glycerone phosphate + D-Glyceraldehyde 3-phosphate (R01068, EC 4.1.2.13). Catalysed by fructose-bisphosphate aldolase, class I: CHINAEXTREME19225; fructose-bisphosphate aldolase / 2-amino-3,7-dideoxy-D-threo-hept-6-ulosonate synthase: CHINAEXTREME00240.
- D-Fructose 1,6-bisphosphate => D-Fructose 6-phosphate. D-Fructose 1,6-bisphosphate + H2O <=> D-Fructose 6-phosphate + Orthophosphate (R00762, EC 3.1.3.11). Catalysed by fructose-1,6-bisphosphatase I: CHINAEXTREME19230.
- L-Serine => 5,10-Methylenetetrahydromethanopterin. L-Serine + 5,6,7,8-Tetrahydromethanopterin <=> 5,10-Methylenetetrahydromethanopterin + Glycine + H2O (R09099, EC 2.1.2.1). Catalysed by glycine hydroxymethyltransferase: CHINAEXTREME16220.
- 2-Phospho-D-glycerate <=> 3-Phospho-D-glycerate (R01518, EC 5.4.2.12). Catalysed by 2,3-bisphosphoglycerate-independent phosphoglycerate mutase: CHINAEXTREME01875.
- Phosphoenolpyruvate => Enolpyruvoyl-2-diphospho-5'-guanosine. Phosphoenolpyruvate + GTP <=> Enolpyruvoyl-2-diphospho-5'-guanosine + Diphosphate (R12646, EC 2.7.7.105). Catalysed by 2-phospho-L-lactate/phosphoenolpyruvate guanylyltransferase: CHINAEXTREME01800.
- Enolpyruvoyl-2-diphospho-5'-guanosine + 7,8-Didemethyl-8-hydroxy-5-deazariboflavin => Dehydro coenzyme F420-0. Enolpyruvoyl-2-diphospho-5'-guanosine + 7,8-Didemethyl-8-hydroxy-5-deazariboflavin <=> GMP + Dehydro coenzyme F420-0 (R12648, EC 2.7.8.28). Catalysed by LPPG:FO 2-phospho-L-lactate transferase: CHINAEXTREME12800.
- Formate => CO2. Formate + NAD+ <=> H+ + CO2 + NADH (R00519, EC 1.17.1.9). Catalysed by formate dehydrogenase major subunit: CHINAEXTREME00135; formate dehydrogenase iron-sulfur subunit: CHINAEXTREME00130.
- Formate => CO2. Formate + Coenzyme F420 <=> CO2 + Reduced coenzyme F420 (R10797, EC 1.17.98.3). Catalysed by formate dehydrogenase (coenzyme F420) alpha subunit: CHINAEXTREME08970.
- Acetyl-CoA => Pyruvate. 2 Reduced ferredoxin + Acetyl-CoA + CO2 + 2 H+ <=> 2 Oxidized ferredoxin + Pyruvate + CoA (R01196, EC 1.2.7.1). Catalysed by pyruvate ferredoxin oxidoreductase alpha subunit: CHINAEXTREME18215; pyruvate ferredoxin oxidoreductase beta subunit: CHINAEXTREME18210.
- Pyruvate => Phosphoenolpyruvate. ATP + Pyruvate + H2O <=> AMP + Phosphoenolpyruvate + Orthophosphate (R00199, EC 2.7.9.2). Catalysed by pyruvate, water dikinase: CHINAEXTREME00550.
- Formaldehyde => Formate. Formaldehyde + NAD+ + H2O <=> Formate + NADH + H+ (R00604, EC 1.2.1.46). Catalysed by glutathione-independent formaldehyde dehydrogenase: CHINAEXTREME08255.
- D-Fructose 6-phosphate => D-Fructose 1,6-bisphosphate. ADP + D-Fructose 6-phosphate <=> AMP + D-Fructose 1,6-bisphosphate (R05805, EC 2.7.1.146). Catalysed by ADP-dependent phosphofructokinase/glucokinase: CHINAEXTREME19235.

[Modules complete in this genome]
- F420 biosynthesis, archaea (M00378)
